Pathway: Glycerolipid metabolism - Aneurinibacillus uraniidurans
KEGG pathway aud00561
Organism: Aneurinibacillus uraniidurans (Prokaryotes > Bacteria > Bacilli > Aneurinibacillus)
Projected from a reference pathway through KEGG orthologs, so not all of it need apply to this organism.
Only part of this genome's gene assignments is listed here.
Class: Metabolism > Lipid metabolism

Reactions:
* Glycerol => sn-Glycerol 3-phosphate. ATP + Glycerol <=> ADP + sn-Glycerol 3-phosphate (R00847, EC 2.7.1.30). Catalysed by glycerol kinase: glpK (PO771_02820).
* Acyl phosphate + sn-Glycerol 3-phosphate => 1-Acyl-sn-glycerol 3-phosphate. Acyl phosphate + sn-Glycerol 3-phosphate <=> 1-Acyl-sn-glycerol 3-phosphate + Orthophosphate (R12241, EC 2.3.1.275). Catalysed by acyl phosphate:glycerol-3-phosphate acyltransferase: plsY (PO771_12680).
* 1,2-Diacyl-sn-glycerol => Phosphatidate. ATP + 1,2-Diacyl-sn-glycerol <=> ADP + Phosphatidate (R02240, EC 2.7.1.107). Catalysed by diacylglycerol kinase (ATP): PO771_05075.
* Acyl-[acyl-carrier protein] => Acyl phosphate. Acyl-[acyl-carrier protein] + Orthophosphate <=> Acyl phosphate + Acyl-carrier protein (R12240, EC 2.3.1.274). Catalysed by phosphate acyltransferase: plsX (PO771_06580).
